Lysine biosynthesis in Sphingomonas taxi ATCC 55669

Genome GCF_000764535.1 (Alphaproteobacteria); 9 of 12 orthologous groups present.

- MetL1, Aspartate kinase (COG0527; EC 2.7.2.4): MC45_RS15455 (WP_038665056.1, 420 aa)
  L-aspartate + ATP = 4-phospho-L-aspartate + ADP
- Asd, Aspartate-semialdehyde dehydrogenase (COG0136; EC 1.2.1.11): MC45_RS04775 (WP_038660187.1, 342 aa)
  L-aspartate 4-semialdehyde + phosphate + NADP(+) = 4-phospho-L-aspartate + NADPH + H(+)
- DapA, 4-hydroxy-tetrahydrodipicolinate synthase (COG0329; EC 4.3.3.7): MC45_RS00305 (WP_038658196.1, 297 aa), MC45_RS02770 (WP_038659215.1, 294 aa), MC45_RS12605 (WP_038663729.1, 299 aa)
  L-aspartate 4-semialdehyde + pyruvate = (2S,4S)-4-hydroxy-2,3,4,5-tetrahydrodipicolinate + H2O + H(+)
- DapB, 4-hydroxy-tetrahydrodipicolinate reductase (COG0289; EC 1.17.1.8): MC45_RS11165 (WP_038663070.1, 242 aa)
  (1) (S)-2,3,4,5-tetrahydrodipicolinate + NAD(+) + H2O = (2S,4S)-4-hydroxy-2,3,4,5-tetrahydrodipicolinate + NADH + H(+). (2) (S)-2,3,4,5-tetrahydrodipicolinate + NADP(+) + H2O = (2S,4S)-4-hydroxy-2,3,4,5-tetrahydrodipicolinate + NADPH + H(+)
- DapD, Tetrahydrodipicolinate N-succinyltransferase (COG2171; EC 2.3.1.117): MC45_RS08775 (WP_038661950.1, 275 aa)
  (S)-2,3,4,5-tetrahydrodipicolinate + succinyl-CoA + H2O = (S)-2-succinylamino-6-oxoheptanedioate + CoA
- AbgB, N-acetyldiaminopimelate deacetylase (COG1473; EC 3.5.1.47): MC45_RS00440 (WP_038658243.1, 394 aa), MC45_RS08350 (WP_038661744.1, 404 aa)
  N-acetyl-(2S,6S)-2,6-diaminopimelate + H2O = (2S,6S)-2,6-diaminopimelate + acetate
- DapF, Diaminopimelate epimerase (COG0253; EC 5.1.1.7): MC45_RS15735 (WP_179944546.1, 314 aa)
  (2S,6S)-2,6-diaminopimelate = meso-2,6-diaminopimelate
- LysA, Diaminopimelate decarboxylase (COG0019; EC 4.1.1.20): MC45_RS03735 (WP_081974320.1, 412 aa), MC45_RS03810 (WP_038659720.1, 404 aa), MC45_RS13330 (WP_038664047.1, 425 aa)
  meso-2,6-diaminopimelate + H(+) = L-lysine + CO2
- LysX, LysW-2-aminoadipate ligase (COG0189; EC 6.3.2.43): MC45_RS10220 (WP_038662629.1, 318 aa), MC45_RS16800 (WP_038665621.1, 304 aa)
  [amino-group carrier protein]-C-terminal-L-glutamate + L-2-aminoadipate + ATP = [amino-group carrier protein]-C-terminal-N-(1,4-dicarboxybutan-1-yl)-L-glutamine + ADP + phosphate + H(+)
Not found in this genome: ARO8 (COG1167), Lys2b (COG3320), Saccharopine reductase (COG1748)
